A6HFR3
Organism: Rattus norvegicus (translated from human by orthology)
Evidence: text mining, prediction, high-throughput screens or automatic expansion of pathway diagrams; not curated as such by hand
Identifier: A6HFR3

Text-mined or predicted regulation:
A6HC66 regulates transcription of A6HFR3 [PAZAR, DoRothEA confidence D; PMID 21447827]
Tp53 (Cellular tumor antigen p53) induces transcription of A6HFR3 [ExTRI; PMID 16596216]
Transcription factors without a cited paper, each regulates transcription of A6HFR3: A0A8I5ZMQ8, Egr1 [PAZAR, DoRothEA confidence D]